One subsystem of EMBL GEMs Tenacibaculum dicentrarchi AY7486TD, a genome-scale metabolic model of Tenacibaculum dicentrarchi AY7486TD: 39 reactions and 31 genes.
The model file names no subsystems; reactions are grouped by the subsystem or pathway that their identifiers have in BiGG, VMH, KEGG or MetaCyc, so a group may be only a fragment of its pathway.

reaction | equation | compartment | EC | gene rule | PMID
5-dehydro-D-gluconate reductase | 5-Dehydro-D-gluconate + H+ + NADPH ⇌ D-Gluconate + NADP+ | cytosol | 1.1.1.69 | WP_058885477.1 | -
Arabinose-5-phosphate isomerase | D-Ribulose 5-phosphate ⇌ D-Arabinose 5-phosphate | cytosol | 5.3.1.13 | WP_058884834.1 | -
N-acetylmuramate 6-phosphate hydrolase | N-acetylmuramate 6-phosphate + H2O → N-Acetyl-D-glucosamine 6-phosphate + D-Lactate | cytosol | 4.2.1.126 | WP_058884733.1 | -
N-acetylmannosamine 6-phosphate epimerase | N-Acetyl-D-mannosamine 6-phosphate ⇌ N-Acetyl-D-glucosamine 6-phosphate | cytosol | 5.1.3.9 | - | -
Alcohol dehydrogenase (butanol) | NAD+ + Butanol ⇌ Butanal + H+ + NADH | cytosol | 1.1.1, 1.1.1.- | - | -
Butyraldehyde:ferredoxin oxidoreductase | Butanal + H2O + Ferredoxin (oxidized form 4:2) ⇌ Butyrate (n-C4:0) + 3 H+ + Ferredoxin (reduced form 4:2) | cytosol | - | - | -
Pyruvate synthase | 2-Oxobutanoate + CoA + Ferredoxin (oxidized form 4:2) ⇌ CO2 + H+ + Propanoyl-CoA + Ferredoxin (reduced form 4:2) | cytosol | - | - | -
3-methyl-2-oxopentanoate dehydrogenase (ferredoxin) | (S)-3-Methyl-2-oxopentanoate + CoA + Ferredoxin (oxidized form 4:2) ⇌ CO2 + H+ + 2-Methylbutanoyl-CoA + Ferredoxin (reduced form 4:2) | cytosol | - | - | -
Phosphate acetyltransferase | Phosphate + Propanoyl-CoA → CoA + Propanoyl phosphate | cytosol | 2.3.1.8 | WP_058886217.1 | -
Propionate kinase | ADP + Propanoyl phosphate ⇌ ATP + Propionate (n-C3:0) | cytosol | 2.7.2.15 | WP_058884344.1 | -
Acetate-CoA ligase (ADP-forming) | ATP + CoA + Propionate (n-C3:0) → ADP + Phosphate + Propanoyl-CoA | cytosol | 6.2.1.13 | WP_058885482.1 | -
N-acetyl-D-mannosamine kinase | N-Acetyl-D-mannosamine + ATP → N-Acetyl-D-mannosamine 6-phosphate + ADP + H+ | cytosol | 2.7.1.60 | - | -
L-fucose isomerase | D Arabinose ⇌ D-Ribulose | cytosol | 5.3.1.3 | WP_058884064.1 | -
3,5-cyclic-nucleotide phosphodiesterase | H2O + Cyclic diguanosine monophosphate → H+ + 5-Phosphoguanylyl(3->5)guanosine | cytosol | - | WP_058884047.1 or WP_058886293.1 | -
Beta-fructofuranosidase | H2O + Sucrose 6-phosphate → D-Fructose + D-Glucose 6-phosphate | cytosol | 3.2.1.26 | - | -
Hexokinase (D-fructose:ATP) | ATP + D-Fructose → ADP + D-Fructose 6-phosphate + H+ | cytosol | 2.7.1.4 | - | -
Mannose-6-phosphate isomerase | D-Mannose 6-phosphate ⇌ D-Fructose 6-phosphate | cytosol | 5.3.1.8 | WP_058884624.1 or WP_058885196.1 | -
Phosphoglucomutase | D-Glucose 1-phosphate ⇌ D-Glucose 6-phosphate | cytosol | 5.4.2.5 | WP_058884246.1 or WP_058884470.1 | -
Glycerol 2-phosphate phosphatase (periplasmic) | Glycerol 2-phosphate + H2O → Glycerol + Phosphate | periplasm | 3.1.3.19 | - | -
Galactitol-1-phosphate dehydrogenase | Galactitol 1-phosphate + NAD+ ⇌ H+ + NADH + D-Tagatose 6-phosphate | cytosol | 1.1.1.251, 1.1.1. | - | -
Phosphofructokinase | ATP + D-Tagatose 6-phosphate → ADP + H+ + D-Tagatose 1,6-biphosphate | cytosol | 2.7.1.56 | WP_058884649.1 | -
Tagatose-bisphosphate aldolase | D-Tagatose 1,6-biphosphate ⇌ Dihydroxyacetone phosphate + Glyceraldehyde 3-phosphate | cytosol | 4.1.2.40 | - | -
Glycerol-3-phosphate dehydrogenase (NADP) | Glycerol 3-phosphate + NADP+ ⇌ Dihydroxyacetone phosphate + H+ + NADPH | cytosol | 1.1.1.94 | WP_058886188.1 | -
Glycerol kinase | ATP + Glycerol → ADP + Glycerol 3-phosphate + H+ | cytosol | 2.7.1.30 | WP_058884068.1 | -
Hydroxypyruvate reductase (NADH) | H+ + Hydroxypyruvate + NADH → (R)-Glycerate + NAD+ | cytosol | 1.1.1.81 | WP_058884163.1 or WP_058885233.1 | -
2-methylcitrate dehydratase | 2-Methylcitrate → Cis-2-Methylaconitate + H2O | cytosol | 4.2.1.79 | - | -
2-methylisocitrate dehydratase | Cis-2-Methylaconitate + H2O ⇌ Methylisocitrate | cytosol | 4.2.1.99 | WP_058884994.1 | -
Methylmalonyl-CoA mutase | Succinyl-CoA → (S)-Methylmalonyl-CoA | cytosol | - | WP_058884385.1 | -
Methylmalonyl-CoA decarboxylase | H+ + (S)-Methylmalonyl-CoA → CO2 + Propanoyl-CoA | cytosol | 4.1.1.9 | - | -
Methylmalonyl-CoA epimerase | (R)-Methylmalonyl-CoA ⇌ (S)-Methylmalonyl-CoA | cytosol | 5.1.99.1 | WP_058884211.1 | -
Methylmalonyl-CoA mutase | Succinyl-CoA → (R)-Methylmalonyl-CoA | cytosol | 5.4.99.2 | WP_058884385.1 | -
Phosphoglycolate phosphatase | 2-Phosphoglycolate + H2O → Glycolate + Phosphate | cytosol | 3.1.3.18 | WP_058884634.1 | -
Phosphomannomutase | D-Mannose 1-phosphate ⇌ D-Mannose 6-phosphate | cytosol | 5.4.2.8 | WP_058884823.1 or WP_058885035.1 | -
Phosphopentomutase 2 (deoxyribose) | 2-Deoxy-D-ribose 1-phosphate ⇌ 2-Deoxy-D-ribose 5-phosphate | cytosol | 5.4.2.7 | - | -
Deoxyribose-phosphate aldolase | 2-Deoxy-D-ribose 5-phosphate → Acetaldehyde + Glyceraldehyde 3-phosphate | cytosol | 4.1.2.4 | WP_058885589.1 | -
Aldehyde dehydrogenase (acetaldehyde, NAD) | Acetaldehyde + H2O + NAD+ → Acetate + 2 H+ + NADH | cytosol | 1.2.1.5 | WP_058884295.1 or WP_058886180.1 | -
Alpha,alpha-trehalase (periplasm) | H2O + Trehalose → 2 D-Glucose | periplasm | 3.2.1.28 | - | -
UDPglucose 4-epimerase | UDPglucose ⇌ UDPgalactose | cytosol | 5.1.3.2 | WP_058884363.1 or WP_058884381.1 or WP_058885906.1 or WP_083501066.1 | -
UDP-D-glucuronate pyrophosphohydrolase (periplasm) | H2O + UDP-D-glucuronate → D-Glucuronate 1-phosphate + 2 H+ + UMP | periplasm | - | - | -

Subsystem: Alternate Carbon Metabolism